# RNA processing > organelle machinery > pre-mRNA splicing > mitochondrial RNA splicing > splicing factor (RUG3)

Organism: Calamus simplicifolius
Source: MapMan bin assignment (PLAZA 5.0)

Genes assigned to this bin (3):
- CALSI_Maker00002369
- CALSI_Maker00025104
- CALSI_Maker00025114

Identifier: 16.11.4.2.2
Parent bin: RNA processing > organelle machinery > pre-mRNA splicing > mitochondrial RNA splicing
